Pathway: Viral life cycle - HIV-1 - Mariniflexile rhizosphaerae
KEGG pathway marf03250
Organism: Mariniflexile rhizosphaerae (Prokaryotes > Bacteria > Bacteroidota > Mariniflexile)
Projected from a reference pathway through KEGG orthologs, so not all of it need apply to this organism.
Class: Genetic Information Processing > Information processing in viruses

[Genes]
  CJ739_138: putative peptidyl-prolyl cis-trans isomerase [K03767; EC 5.2.1.8]
  CJ739_2336: putative peptidyl-prolyl cis-trans isomerase [K03767; EC 5.2.1.8]
  CJ739_2489: Peptidyl-prolyl cis-trans isomerase A precursor [K03767; EC 5.2.1.8]
